Terpenoid backbone biosynthesis - Aminobacter niigataensis
KEGG pathway anj00900
Organism: Aminobacter niigataensis (Prokaryotes > Bacteria > Alphaproteobacteria > Aminobacter)
Projected from a reference pathway through KEGG orthologs, so not all of it need apply to this organism.
Class: Metabolism > Metabolism of terpenoids and polyketides

[C5 isoprenoid biosynthesis, non-mevalonate pathway (module M00096, partly present)]
Step 1: D-Glyceraldehyde 3-phosphate + Pyruvate <=> 1-Deoxy-D-xylulose 5-phosphate. Pyruvate + D-Glyceraldehyde 3-phosphate <=> 1-Deoxy-D-xylulose 5-phosphate + CO2 (R05636, EC 2.2.1.7). Catalysed by 1-deoxy-D-xylulose-5-phosphate synthase: dxs (AMD1_4536).
Step 2: 1-Deoxy-D-xylulose 5-phosphate => 2-C-Methyl-D-erythritol 4-phosphate. Reaction R05688. No gene is listed for this step.
Step 3: 2-C-Methyl-D-erythritol 4-phosphate => 4-(Cytidine 5'-diphospho)-2-C-methyl-D-erythritol. 2-C-Methyl-D-erythritol 4-phosphate + CTP <=> 4-(Cytidine 5'-diphospho)-2-C-methyl-D-erythritol + Diphosphate (R05633, EC 2.7.7.60). Catalysed by 2-C-methyl-D-erythritol 4-phosphate cytidylyltransferase / 2-C-methyl-D-erythritol 2,4-cyclodiphosphate synthase: ispDF (AMD1_3326).
Step 4: 4-(Cytidine 5'-diphospho)-2-C-methyl-D-erythritol => 2-Phospho-4-(cytidine 5'-diphospho)-2-C-methyl-D-erythritol. 4-(Cytidine 5'-diphospho)-2-C-methyl-D-erythritol + ATP <=> 2-Phospho-4-(cytidine 5'-diphospho)-2-C-methyl-D-erythritol + ADP (R05634, EC 2.7.1.148). Catalysed by 4-diphosphocytidyl-2-C-methyl-D-erythritol kinase: ispE (AMD1_4579).
Step 5: 2-Phospho-4-(cytidine 5'-diphospho)-2-C-methyl-D-erythritol => 2-C-Methyl-D-erythritol 2,4-cyclodiphosphate. 2-Phospho-4-(cytidine 5'-diphospho)-2-C-methyl-D-erythritol <=> 2-C-Methyl-D-erythritol 2,4-cyclodiphosphate + CMP (R05637, EC 4.6.1.12). Catalysed by 2-C-methyl-D-erythritol 4-phosphate cytidylyltransferase / 2-C-methyl-D-erythritol 2,4-cyclodiphosphate synthase: ispDF.
Step 6: 2-C-Methyl-D-erythritol 2,4-cyclodiphosphate => 1-Hydroxy-2-methyl-2-butenyl 4-diphosphate. 2-C-Methyl-D-erythritol 2,4-cyclodiphosphate + 2 Reduced ferredoxin <=> 1-Hydroxy-2-methyl-2-butenyl 4-diphosphate + H2O + 2 Oxidized ferredoxin (R08689, EC 1.17.7.1). Catalysed by (E)-4-hydroxy-3-methylbut-2-enyl-diphosphate synthase: ispG (AMD1_1344). Alternatively: 1-Hydroxy-2-methyl-2-butenyl 4-diphosphate + H2O + Oxidized flavodoxin <=> 2-C-Methyl-D-erythritol 2,4-cyclodiphosphate + Reduced flavodoxin (R10859, EC 1.17.7.3). Catalysed by (E)-4-hydroxy-3-methylbut-2-enyl-diphosphate synthase: ispG.
Step 7: 1-Hydroxy-2-methyl-2-butenyl 4-diphosphate => Isopentenyl diphosphate. 1-Hydroxy-2-methyl-2-butenyl 4-diphosphate + 2 Reduced ferredoxin + 2 H+ <=> Isopentenyl diphosphate + 2 Oxidized ferredoxin + H2O (R05884, EC 1.17.7.4). Catalysed by 4-hydroxy-3-methylbut-2-en-1-yl diphosphate reductase: ispH (AMD1_4520).
Step 8: Isopentenyl diphosphate <=> Dimethylallyl diphosphate. Reaction R01123. No gene is listed for this step.

[C10-C20 isoprenoid biosynthesis, bacteria (module M00364, partly present)]
Step 1: Dimethylallyl diphosphate + Isopentenyl diphosphate => Geranyl diphosphate. Dimethylallyl diphosphate + Isopentenyl diphosphate <=> Diphosphate + Geranyl diphosphate (R01658, EC 2.5.1.1). Catalysed by farnesyl diphosphate synthase: ispA (AMD1_1349).
Step 2: Geranyl diphosphate + Isopentenyl diphosphate => trans,trans-Farnesyl diphosphate. Geranyl diphosphate + Isopentenyl diphosphate <=> Diphosphate + trans,trans-Farnesyl diphosphate (R02003, EC 2.5.1.10). Catalysed by farnesyl diphosphate synthase: ispA.
Step 3: trans,trans-Farnesyl diphosphate + Isopentenyl diphosphate => Geranylgeranyl diphosphate. Reaction R02061. No gene is listed for this step.

[Further reactions]
Acetyl-CoA <=> Acetoacetyl-CoA. 2 Acetyl-CoA <=> CoA + Acetoacetyl-CoA (R00238, EC 2.3.1.9). Catalysed by acetyl-CoA C-acetyltransferase: atoB (AMD1_1355), AMD1_4429, AMD1_4940.
1-Hydroxy-2-methyl-2-butenyl 4-diphosphate => Dimethylallyl diphosphate. Dimethylallyl diphosphate + 2 Oxidized ferredoxin + H2O <=> 1-Hydroxy-2-methyl-2-butenyl 4-diphosphate + 2 Reduced ferredoxin + 2 H+ (R08210, EC 1.17.7.4). Catalysed by 4-hydroxy-3-methylbut-2-en-1-yl diphosphate reductase: ispH.
trans,trans-Farnesyl diphosphate => di-trans,poly-cis-Undecaprenyl diphosphate. trans,trans-Farnesyl diphosphate + 8 Isopentenyl diphosphate <=> di-trans,poly-cis-Undecaprenyl diphosphate + 8 Diphosphate (R06447, EC 2.5.1.31). Catalysed by undecaprenyl diphosphate synthase: ispU (AMD1_3286).
trans,trans-Farnesyl diphosphate => all-trans-Octaprenyl diphosphate. trans,trans-Farnesyl diphosphate + 5 Isopentenyl diphosphate <=> all-trans-Octaprenyl diphosphate + 5 Diphosphate (R09248, EC 2.5.1.90). Catalysed by octaprenyl-diphosphate synthase: ispB (AMD1_4573).
